AGORA2 Achromobacter xylosoxidans ERR2221246: Fatty acid synthesis (part 2 of 3)
Organism: Achromobacter xylosoxidans ERR2221246
151 reactions and 79 genes.

reaction | equation | compartment | EC | gene rule | PMID
3OAR9M10: 9-methyl-3-oxo-decanoyl-ACPNADP+ oxidoreductase | 9-methyl-3-oxo-decanoyl-ACP + proton + Nicotinamide adenine dinucleotide phosphate - reduced ⇌ 9-methyl-3-hydroxy-decanoyl-ACP + Nicotinamide adenine dinucleotide phosphate | cytosol | 1.1.1.100 | ERR2221246.contigs.RAST.CDS.3335 or ERR2221246.contigs.RAST.CDS.4707 or ERR2221246.contigs.RAST.CDS.2506 or ERR2221246.contigs.RAST.CDS.3316 or ERR2221246.contigs.RAST.CDS.3323 or ERR2221246.contigs.RAST.CDS.4713 or ERR2221246.contigs.RAST.CDS.5697 or ERR2221246.contigs.RAST.CDS.4526 or ERR2221246.contigs.RAST.CDS.5463 or ERR2221246.contigs.RAST.CDS.3317 or ERR2221246.contigs.RAST.CDS.5069 or ERR2221246.contigs.RAST.CDS.3588 or ERR2221246.contigs.RAST.CDS.5085 or ERR2221246.contigs.RAST.CDS.6049 or ERR2221246.contigs.RAST.CDS.2345 or ERR2221246.contigs.RAST.CDS.1137 or ERR2221246.contigs.RAST.CDS.3354 or ERR2221246.contigs.RAST.CDS.3361 or ERR2221246.contigs.RAST.CDS.1147 or ERR2221246.contigs.RAST.CDS.6065 or ERR2221246.contigs.RAST.CDS.1761 or ERR2221246.contigs.RAST.CDS.4084 or ERR2221246.contigs.RAST.CDS.212 or ERR2221246.contigs.RAST.CDS.4212 or ERR2221246.contigs.RAST.CDS.797 or ERR2221246.contigs.RAST.CDS.2547 or ERR2221246.contigs.RAST.CDS.1263 or ERR2221246.contigs.RAST.CDS.3301 | -
3HAD9M10: 9-methyl-3-hydroxy-decanoyl-ACP hydro-lyase | 9-methyl-3-hydroxy-decanoyl-ACP → 9-methyl-trans-dec-2-enoyl-ACP + Water | cytosol | 4.2.1.59 | - | -
EAR9M10: 9mtdec2eACP[c][e]:nad[c]P+ oxidoreductase (A-specific | 9-methyl-trans-dec-2-enoyl-ACP + proton + Nicotinamide adenine dinucleotide phosphate - reduced → 9-methyl-decanoyl-ACP + Nicotinamide adenine dinucleotide phosphate | cytosol | 1.3.1.10 | ERR2221246.contigs.RAST.CDS.6256 or ERR2221246.contigs.RAST.CDS.2470 | -
3OAS9M10: 9-methyl-decanoyl-ACPmalonyl-[acyl-carrier-protein] C-acyltransferase (decarboxylating) | 9-methyl-decanoyl-ACP + proton + Malonyl-[acyl-carrier protein] → 11-methyl-3-oxo-dodecanoyl-ACP + acyl carrier protein + Carbon dioxide | cytosol | 2.3.1.41 | ERR2221246.contigs.RAST.CDS.4210 and ERR2221246.contigs.RAST.CDS.4214 | -
3OAR11M12: 11-methyl-3-oxo-dodecanoyl-ACPNADP+ oxidoreductase | 11-methyl-3-oxo-dodecanoyl-ACP + proton + Nicotinamide adenine dinucleotide phosphate - reduced ⇌ 11-methyl-3-hydroxy-dodecanoyl-ACP + Nicotinamide adenine dinucleotide phosphate | cytosol | 1.1.1.100 | ERR2221246.contigs.RAST.CDS.2506 or ERR2221246.contigs.RAST.CDS.4707 or ERR2221246.contigs.RAST.CDS.3335 or ERR2221246.contigs.RAST.CDS.3323 or ERR2221246.contigs.RAST.CDS.3316 or ERR2221246.contigs.RAST.CDS.4713 or ERR2221246.contigs.RAST.CDS.5463 or ERR2221246.contigs.RAST.CDS.5697 or ERR2221246.contigs.RAST.CDS.4526 or ERR2221246.contigs.RAST.CDS.3588 or ERR2221246.contigs.RAST.CDS.5085 or ERR2221246.contigs.RAST.CDS.5069 or ERR2221246.contigs.RAST.CDS.3317 or ERR2221246.contigs.RAST.CDS.2345 or ERR2221246.contigs.RAST.CDS.6049 or ERR2221246.contigs.RAST.CDS.1137 or ERR2221246.contigs.RAST.CDS.3354 or ERR2221246.contigs.RAST.CDS.4084 or ERR2221246.contigs.RAST.CDS.1761 or ERR2221246.contigs.RAST.CDS.212 or ERR2221246.contigs.RAST.CDS.3361 or ERR2221246.contigs.RAST.CDS.1147 or ERR2221246.contigs.RAST.CDS.6065 or ERR2221246.contigs.RAST.CDS.2547 or ERR2221246.contigs.RAST.CDS.1263 or ERR2221246.contigs.RAST.CDS.3301 or ERR2221246.contigs.RAST.CDS.4212 or ERR2221246.contigs.RAST.CDS.797 | -
3HAD11M12: 11-methyl-3-hydroxy-dodecanoyl-ACP hydro-lyase | 11-methyl-3-hydroxy-dodecanoyl-ACP → 11-methyl-trans-dodec-2-enoyl-ACP + Water | cytosol | 4.2.1.59 | - | -
EAR11M12: 11mtddec2eACP[c][e]:nad[c]P+ oxidoreductase (A-specific) | 11-methyl-trans-dodec-2-enoyl-ACP + proton + Nicotinamide adenine dinucleotide phosphate - reduced → 11-methyl-dodecanoyl-ACP + Nicotinamide adenine dinucleotide phosphate | cytosol | 1.3.1.10 | ERR2221246.contigs.RAST.CDS.6256 or ERR2221246.contigs.RAST.CDS.2470 | -
EAR11M12x: 11-methyl-trans-dodec-2-enoyl-ACPNAD+ oxidoreductase (A-specific) | 11-methyl-trans-dodec-2-enoyl-ACP + proton + Nicotinamide adenine dinucleotide - reduced → 11-methyl-dodecanoyl-ACP + Nicotinamide adenine dinucleotide | cytosol | 1.3.1.9 | ERR2221246.contigs.RAST.CDS.252 or ERR2221246.contigs.RAST.CDS.2036 | -
EAR9M10x: 9-methyl-trans-dec-2-enoyl-ACPNAD+ oxidoreductase (A-specific) | 9-methyl-trans-dec-2-enoyl-ACP + proton + Nicotinamide adenine dinucleotide - reduced → 9-methyl-decanoyl-ACP + Nicotinamide adenine dinucleotide | cytosol | 1.3.1.9 | ERR2221246.contigs.RAST.CDS.2036 or ERR2221246.contigs.RAST.CDS.252 | -
EAR7M8x: 7-methyl-trans-oct-2-enoyl-ACPNAD+ oxidoreductase (A-specific) | 7-methyl-trans-oct-2-enoyl-ACP + proton + Nicotinamide adenine dinucleotide - reduced → 7-methyl-octanoyl-ACP + Nicotinamide adenine dinucleotide | cytosol | 1.3.1.9 | ERR2221246.contigs.RAST.CDS.2036 or ERR2221246.contigs.RAST.CDS.252 | -
EAR5M6x: 5-methyl-trans-hex-2-enoyl-ACPNAD+ oxidoreductase (A-specific) | 5-methyl-trans-hex-2-enoyl-ACP + proton + Nicotinamide adenine dinucleotide - reduced → 5-methyl-hexanoyl-ACP + Nicotinamide adenine dinucleotide | cytosol | 1.3.1.9 | ERR2221246.contigs.RAST.CDS.2036 or ERR2221246.contigs.RAST.CDS.252 | -
3OAS4M3O6: 4-methyl-3-oxo-hexanoyl-ACPmalonyl-[acyl-carrier-protein] C-acyltransferase (decarboxylating) | 2-methylbutanoyl-ACP,2-methylbutyryl-ACP + proton + Malonyl-[acyl-carrier protein] → 4-methyl-3-oxo-hexanoyl-ACP + acyl carrier protein + Carbon dioxide | cytosol | 2.3.1.41 | ERR2221246.contigs.RAST.CDS.4210 and ERR2221246.contigs.RAST.CDS.4214 | -
3OAR4M6: 4-methyl-3-oxo-hexanoyl-ACPNADP+ oxidoreductase | 4-methyl-3-oxo-hexanoyl-ACP + proton + Nicotinamide adenine dinucleotide phosphate - reduced ⇌ 4-methyl-3-hydroxy-hexanoyl-ACP + Nicotinamide adenine dinucleotide phosphate | cytosol | 1.1.1.100 | ERR2221246.contigs.RAST.CDS.4707 or ERR2221246.contigs.RAST.CDS.3335 or ERR2221246.contigs.RAST.CDS.2506 or ERR2221246.contigs.RAST.CDS.3316 or ERR2221246.contigs.RAST.CDS.3323 or ERR2221246.contigs.RAST.CDS.4713 or ERR2221246.contigs.RAST.CDS.5697 or ERR2221246.contigs.RAST.CDS.4526 or ERR2221246.contigs.RAST.CDS.5463 or ERR2221246.contigs.RAST.CDS.5069 or ERR2221246.contigs.RAST.CDS.3317 or ERR2221246.contigs.RAST.CDS.5085 or ERR2221246.contigs.RAST.CDS.3588 or ERR2221246.contigs.RAST.CDS.2345 or ERR2221246.contigs.RAST.CDS.6049 or ERR2221246.contigs.RAST.CDS.1137 or ERR2221246.contigs.RAST.CDS.3354 or ERR2221246.contigs.RAST.CDS.1147 or ERR2221246.contigs.RAST.CDS.3361 or ERR2221246.contigs.RAST.CDS.6065 or ERR2221246.contigs.RAST.CDS.212 or ERR2221246.contigs.RAST.CDS.4084 or ERR2221246.contigs.RAST.CDS.1761 or ERR2221246.contigs.RAST.CDS.4212 or ERR2221246.contigs.RAST.CDS.797 or ERR2221246.contigs.RAST.CDS.2547 or ERR2221246.contigs.RAST.CDS.1263 or ERR2221246.contigs.RAST.CDS.3301 | -
3HAD4M6: 4-methyl-3-hydroxy-hexanoyl-ACP hydro-lyase | 4-methyl-3-hydroxy-hexanoyl-ACP → 4-methyl-trans-hex-2-enoyl-ACP + Water | cytosol | 4.2.1.59 | - | -
EAR4M6: 4mthex2eACP[c][e]:nad[c]P+ oxidoreductase (A-specific) | 4-methyl-trans-hex-2-enoyl-ACP + proton + Nicotinamide adenine dinucleotide phosphate - reduced → 4-methyl-hexanoyl-ACP + Nicotinamide adenine dinucleotide phosphate | cytosol | 1.3.1.10 | ERR2221246.contigs.RAST.CDS.6256 or ERR2221246.contigs.RAST.CDS.2470 | -
3OAS4M6: 4-methyl-hexanoyl-ACPmalonyl-[acyl-carrier-protein] C-acyltransferase (decarboxylating) | 4-methyl-hexanoyl-ACP + proton + Malonyl-[acyl-carrier protein] → 6-methyl-3-oxo-octanoyl-ACP + acyl carrier protein + Carbon dioxide | cytosol | 2.3.1.41 | ERR2221246.contigs.RAST.CDS.4214 and ERR2221246.contigs.RAST.CDS.4210 | -
3OAR6M8: 6-methyl-3-oxo-octanoyl-ACPNADP+ oxidoreductase | 6-methyl-3-oxo-octanoyl-ACP + proton + Nicotinamide adenine dinucleotide phosphate - reduced ⇌ 6-methyl-3-hydroxy-octanoyl-ACP + Nicotinamide adenine dinucleotide phosphate | cytosol | 1.1.1.100 | ERR2221246.contigs.RAST.CDS.3354 or ERR2221246.contigs.RAST.CDS.6049 or ERR2221246.contigs.RAST.CDS.1137 or ERR2221246.contigs.RAST.CDS.2345 or ERR2221246.contigs.RAST.CDS.5085 or ERR2221246.contigs.RAST.CDS.3588 or ERR2221246.contigs.RAST.CDS.5069 or ERR2221246.contigs.RAST.CDS.3317 or ERR2221246.contigs.RAST.CDS.3301 or ERR2221246.contigs.RAST.CDS.1263 or ERR2221246.contigs.RAST.CDS.2547 or ERR2221246.contigs.RAST.CDS.797 or ERR2221246.contigs.RAST.CDS.4212 or ERR2221246.contigs.RAST.CDS.4084 or ERR2221246.contigs.RAST.CDS.1761 or ERR2221246.contigs.RAST.CDS.212 or ERR2221246.contigs.RAST.CDS.6065 or ERR2221246.contigs.RAST.CDS.3361 or ERR2221246.contigs.RAST.CDS.1147 or ERR2221246.contigs.RAST.CDS.3323 or ERR2221246.contigs.RAST.CDS.3316 or ERR2221246.contigs.RAST.CDS.2506 or ERR2221246.contigs.RAST.CDS.4707 or ERR2221246.contigs.RAST.CDS.3335 or ERR2221246.contigs.RAST.CDS.5463 or ERR2221246.contigs.RAST.CDS.4526 or ERR2221246.contigs.RAST.CDS.5697 or ERR2221246.contigs.RAST.CDS.4713 | -
3HAD6M8: 6-methyl-3-hydroxy-octanoyl-ACP hydro-lyase | 6-methyl-3-hydroxy-octanoyl-ACP → 6-methyl-trans-oct-2-enoyl-ACP + Water | cytosol | 4.2.1.59 | - | -
EAR6M8: 6mtoct2eACP[c][e]:nad[c]P+ oxidoreductase (A-specific) | 6-methyl-trans-oct-2-enoyl-ACP + proton + Nicotinamide adenine dinucleotide phosphate - reduced → 6-methyl-octanoyl-ACP + Nicotinamide adenine dinucleotide phosphate | cytosol | 1.3.1.10 | ERR2221246.contigs.RAST.CDS.2470 or ERR2221246.contigs.RAST.CDS.6256 | -
3OAS6M8: 6-methyl-octanoyl-ACPmalonyl-[acyl-carrier-protein] C-acyltransferase (decarboxylating) | 6-methyl-octanoyl-ACP + proton + Malonyl-[acyl-carrier protein] → 8-methyl-3-oxo-decanoyl-ACP + acyl carrier protein + Carbon dioxide | cytosol | 2.3.1.41 | ERR2221246.contigs.RAST.CDS.4210 and ERR2221246.contigs.RAST.CDS.4214 | -
3OAR8M10: 8-methyl-3-oxo-decanoyl-ACPNADP+ oxidoreductase | 8-methyl-3-oxo-decanoyl-ACP + proton + Nicotinamide adenine dinucleotide phosphate - reduced ⇌ 8-methyl-3-hydroxy-decanoyl-ACP + Nicotinamide adenine dinucleotide phosphate | cytosol | 1.1.1.100 | ERR2221246.contigs.RAST.CDS.4707 or ERR2221246.contigs.RAST.CDS.3335 or ERR2221246.contigs.RAST.CDS.2506 or ERR2221246.contigs.RAST.CDS.3316 or ERR2221246.contigs.RAST.CDS.3323 or ERR2221246.contigs.RAST.CDS.4713 or ERR2221246.contigs.RAST.CDS.4526 or ERR2221246.contigs.RAST.CDS.5697 or ERR2221246.contigs.RAST.CDS.5463 or ERR2221246.contigs.RAST.CDS.3317 or ERR2221246.contigs.RAST.CDS.5069 or ERR2221246.contigs.RAST.CDS.5085 or ERR2221246.contigs.RAST.CDS.3588 or ERR2221246.contigs.RAST.CDS.3354 or ERR2221246.contigs.RAST.CDS.6049 or ERR2221246.contigs.RAST.CDS.2345 or ERR2221246.contigs.RAST.CDS.1137 or ERR2221246.contigs.RAST.CDS.6065 or ERR2221246.contigs.RAST.CDS.1147 or ERR2221246.contigs.RAST.CDS.3361 or ERR2221246.contigs.RAST.CDS.212 or ERR2221246.contigs.RAST.CDS.4084 or ERR2221246.contigs.RAST.CDS.1761 or ERR2221246.contigs.RAST.CDS.4212 or ERR2221246.contigs.RAST.CDS.797 or ERR2221246.contigs.RAST.CDS.3301 or ERR2221246.contigs.RAST.CDS.1263 or ERR2221246.contigs.RAST.CDS.2547 | -
3HAD8M10: 8-methyl-3-hydroxy-decanoyl-ACP hydro-lyase | 8-methyl-3-hydroxy-decanoyl-ACP → 8-methyl-trans-dec-2-enoyl-ACP + Water | cytosol | 4.2.1.59 | - | -
EAR8M10: 8mtdec2eACP[c][e]:nad[c]P+ oxidoreductase (A-specific) | 8-methyl-trans-dec-2-enoyl-ACP + proton + Nicotinamide adenine dinucleotide phosphate - reduced → 8-methyl-decanoyl-ACP + Nicotinamide adenine dinucleotide phosphate | cytosol | 1.3.1.10 | ERR2221246.contigs.RAST.CDS.2470 or ERR2221246.contigs.RAST.CDS.6256 | -
3OAS8M10: 8-methyl-decanoyl-ACPmalonyl-[acyl-carrier-protein] C-acyltransferase (decarboxylating) | 8-methyl-decanoyl-ACP + proton + Malonyl-[acyl-carrier protein] → 10-methyl-3-oxo-dodecanoyl-ACP + acyl carrier protein + Carbon dioxide | cytosol | 2.3.1.41 | ERR2221246.contigs.RAST.CDS.4210 and ERR2221246.contigs.RAST.CDS.4214 | -
3OAR10M12: 10-methyl-3-oxo-dodecanoyl-ACPNADP+ oxidoreductase | 10-methyl-3-oxo-dodecanoyl-ACP + proton + Nicotinamide adenine dinucleotide phosphate - reduced ⇌ 10-methyl-3-hydroxy-dodecanoyl-ACP + Nicotinamide adenine dinucleotide phosphate | cytosol | 1.1.1.100 | ERR2221246.contigs.RAST.CDS.4713 or ERR2221246.contigs.RAST.CDS.5463 or ERR2221246.contigs.RAST.CDS.4526 or ERR2221246.contigs.RAST.CDS.5697 or ERR2221246.contigs.RAST.CDS.2506 or ERR2221246.contigs.RAST.CDS.3335 or ERR2221246.contigs.RAST.CDS.4707 or ERR2221246.contigs.RAST.CDS.3323 or ERR2221246.contigs.RAST.CDS.3316 or ERR2221246.contigs.RAST.CDS.212 or ERR2221246.contigs.RAST.CDS.4084 or ERR2221246.contigs.RAST.CDS.1761 or ERR2221246.contigs.RAST.CDS.6065 or ERR2221246.contigs.RAST.CDS.3361 or ERR2221246.contigs.RAST.CDS.1147 or ERR2221246.contigs.RAST.CDS.3301 or ERR2221246.contigs.RAST.CDS.1263 or ERR2221246.contigs.RAST.CDS.2547 or ERR2221246.contigs.RAST.CDS.797 or ERR2221246.contigs.RAST.CDS.4212 or ERR2221246.contigs.RAST.CDS.3588 or ERR2221246.contigs.RAST.CDS.5085 or ERR2221246.contigs.RAST.CDS.3317 or ERR2221246.contigs.RAST.CDS.5069 or ERR2221246.contigs.RAST.CDS.3354 or ERR2221246.contigs.RAST.CDS.1137 or ERR2221246.contigs.RAST.CDS.6049 or ERR2221246.contigs.RAST.CDS.2345 | -
3HAD10M12: 10-methyl-3-hydroxy-dodecanoyl-ACP hydro-lyase | 10-methyl-3-hydroxy-dodecanoyl-ACP → 10-methyl-trans-dodec-2-enoyl-ACP + Water | cytosol | 4.2.1.59 | - | -
EAR10M12: 10mtddec2eACP[c][e]:nad[c]P+ oxidoreductase (A-specific) | 10-methyl-trans-dodec-2-enoyl-ACP + proton + Nicotinamide adenine dinucleotide phosphate - reduced → 10-methyl-dodecanoyl-ACP + Nicotinamide adenine dinucleotide phosphate | cytosol | 1.3.1.10 | ERR2221246.contigs.RAST.CDS.6256 or ERR2221246.contigs.RAST.CDS.2470 | -
EAR10M12x: 10-methyl-trans-dodec-2-enoyl-ACPNAD+ oxidoreductase (A-specific) | 10-methyl-trans-dodec-2-enoyl-ACP + proton + Nicotinamide adenine dinucleotide - reduced → 10-methyl-dodecanoyl-ACP + Nicotinamide adenine dinucleotide | cytosol | 1.3.1.9 | ERR2221246.contigs.RAST.CDS.2036 or ERR2221246.contigs.RAST.CDS.252 | -
EAR8M10x: 8-methyl-trans-dec-2-enoyl-ACPNAD+ oxidoreductase (A-specific) | 8-methyl-trans-dec-2-enoyl-ACP + proton + Nicotinamide adenine dinucleotide - reduced → 8-methyl-decanoyl-ACP + Nicotinamide adenine dinucleotide | cytosol | 1.3.1.9 | ERR2221246.contigs.RAST.CDS.252 or ERR2221246.contigs.RAST.CDS.2036 | -
EAR6M8x: 6-methyl-trans-oct-2-enoyl-ACPNAD+ oxidoreductase (A-specific) | 6-methyl-trans-oct-2-enoyl-ACP + proton + Nicotinamide adenine dinucleotide - reduced → 6-methyl-octanoyl-ACP + Nicotinamide adenine dinucleotide | cytosol | 1.3.1.9 | ERR2221246.contigs.RAST.CDS.2036 or ERR2221246.contigs.RAST.CDS.252 | -
EAR4M6x: 4-methyl-trans-hex-2-enoyl-ACPNAD+ oxidoreductase (A-specific) | 4-methyl-trans-hex-2-enoyl-ACP + proton + Nicotinamide adenine dinucleotide - reduced → 4-methyl-hexanoyl-ACP + Nicotinamide adenine dinucleotide | cytosol | 1.3.1.9 | ERR2221246.contigs.RAST.CDS.252 or ERR2221246.contigs.RAST.CDS.2036 | -
3OAS4M5: 4-methyl-pentanoyl-ACPmalonyl-[acyl-carrier-protein] C-acyltransferase (decarboxylating) | 4-methyl-pentanoyl-ACP + proton + Malonyl-[acyl-carrier protein] → 6-methyl-3-oxo-heptanoyl-ACP + acyl carrier protein + Carbon dioxide | cytosol | 2.3.1.41 | ERR2221246.contigs.RAST.CDS.4214 and ERR2221246.contigs.RAST.CDS.4210 | -
3OAR6M7: 6-methyl-3-oxo-heptanoyl-ACPNADP+ oxidoreductase | 6-methyl-3-oxo-heptanoyl-ACP + proton + Nicotinamide adenine dinucleotide phosphate - reduced ⇌ 6-methyl-3-hydroxy-heptanoyl-ACP + Nicotinamide adenine dinucleotide phosphate | cytosol | 1.1.1.100 | ERR2221246.contigs.RAST.CDS.4713 or ERR2221246.contigs.RAST.CDS.4526 or ERR2221246.contigs.RAST.CDS.5697 or ERR2221246.contigs.RAST.CDS.5463 or ERR2221246.contigs.RAST.CDS.3335 or ERR2221246.contigs.RAST.CDS.4707 or ERR2221246.contigs.RAST.CDS.2506 or ERR2221246.contigs.RAST.CDS.3316 or ERR2221246.contigs.RAST.CDS.3323 or ERR2221246.contigs.RAST.CDS.6065 or ERR2221246.contigs.RAST.CDS.3361 or ERR2221246.contigs.RAST.CDS.1147 or ERR2221246.contigs.RAST.CDS.212 or ERR2221246.contigs.RAST.CDS.4084 or ERR2221246.contigs.RAST.CDS.1761 or ERR2221246.contigs.RAST.CDS.4212 or ERR2221246.contigs.RAST.CDS.797 or ERR2221246.contigs.RAST.CDS.1263 or ERR2221246.contigs.RAST.CDS.3301 or ERR2221246.contigs.RAST.CDS.2547 or ERR2221246.contigs.RAST.CDS.3317 or ERR2221246.contigs.RAST.CDS.5069 or ERR2221246.contigs.RAST.CDS.5085 or ERR2221246.contigs.RAST.CDS.3588 or ERR2221246.contigs.RAST.CDS.3354 or ERR2221246.contigs.RAST.CDS.6049 or ERR2221246.contigs.RAST.CDS.2345 or ERR2221246.contigs.RAST.CDS.1137 | -
3OAS60: 3-oxoacyl-[acyl-carrier-protein] synthase (n-C6:0) | Butyryl-ACP (n-C4:0ACP) + proton + Malonyl-[acyl-carrier protein] → 3-Oxohexanoyl-[acyl-carrier protein] + acyl carrier protein + Carbon dioxide | cytosol | 2.3.1.41 | ERR2221246.contigs.RAST.CDS.4214 and ERR2221246.contigs.RAST.CDS.4210 | -
3OAR60: 3-oxoacyl-[acyl-carrier-protein] reductase (n-C6:0) | 3-Oxohexanoyl-[acyl-carrier protein] + proton + Nicotinamide adenine dinucleotide phosphate - reduced ⇌ (R)-3-Hydroxyhexanoyl-[acyl-carrier protein] + Nicotinamide adenine dinucleotide phosphate | cytosol | 1.1.1.100 | ERR2221246.contigs.RAST.CDS.3316 or ERR2221246.contigs.RAST.CDS.3323 or ERR2221246.contigs.RAST.CDS.4707 or ERR2221246.contigs.RAST.CDS.3335 or ERR2221246.contigs.RAST.CDS.2506 or ERR2221246.contigs.RAST.CDS.4526 or ERR2221246.contigs.RAST.CDS.5697 or ERR2221246.contigs.RAST.CDS.5463 or ERR2221246.contigs.RAST.CDS.4713 or ERR2221246.contigs.RAST.CDS.3354 or ERR2221246.contigs.RAST.CDS.6049 or ERR2221246.contigs.RAST.CDS.2345 or ERR2221246.contigs.RAST.CDS.1137 or ERR2221246.contigs.RAST.CDS.3317 or ERR2221246.contigs.RAST.CDS.5069 or ERR2221246.contigs.RAST.CDS.5085 or ERR2221246.contigs.RAST.CDS.3588 or ERR2221246.contigs.RAST.CDS.4212 or ERR2221246.contigs.RAST.CDS.797 or ERR2221246.contigs.RAST.CDS.3301 or ERR2221246.contigs.RAST.CDS.1263 or ERR2221246.contigs.RAST.CDS.2547 or ERR2221246.contigs.RAST.CDS.6065 or ERR2221246.contigs.RAST.CDS.1147 or ERR2221246.contigs.RAST.CDS.3361 or ERR2221246.contigs.RAST.CDS.212 or ERR2221246.contigs.RAST.CDS.4084 or ERR2221246.contigs.RAST.CDS.1761 | -
3OAS6M7: 6-methyl-heptanoyl-ACPmalonyl-[acyl-carrier-protein] C-acyltransferase (decarboxylating) | 6-methyl-heptanoyl-ACP + proton + Malonyl-[acyl-carrier protein] → 8-methyl-3-oxo-nonanoyl-ACP + acyl carrier protein + Carbon dioxide | cytosol | 2.3.1.41 | ERR2221246.contigs.RAST.CDS.4214 and ERR2221246.contigs.RAST.CDS.4210 | -
3OAR8M9: 8-methyl-3-oxo-nonanoyl-ACPNADP+ oxidoreductase | 8-methyl-3-oxo-nonanoyl-ACP + proton + Nicotinamide adenine dinucleotide phosphate - reduced ⇌ 8-methyl-3-hydroxy-nonanoyl-ACP + Nicotinamide adenine dinucleotide phosphate | cytosol | 1.1.1.100 | ERR2221246.contigs.RAST.CDS.1263 or ERR2221246.contigs.RAST.CDS.3301 or ERR2221246.contigs.RAST.CDS.2547 or ERR2221246.contigs.RAST.CDS.4212 or ERR2221246.contigs.RAST.CDS.797 or ERR2221246.contigs.RAST.CDS.4084 or ERR2221246.contigs.RAST.CDS.1761 or ERR2221246.contigs.RAST.CDS.212 or ERR2221246.contigs.RAST.CDS.6065 or ERR2221246.contigs.RAST.CDS.1147 or ERR2221246.contigs.RAST.CDS.3361 or ERR2221246.contigs.RAST.CDS.3354 or ERR2221246.contigs.RAST.CDS.6049 or ERR2221246.contigs.RAST.CDS.2345 or ERR2221246.contigs.RAST.CDS.1137 or ERR2221246.contigs.RAST.CDS.5085 or ERR2221246.contigs.RAST.CDS.3588 or ERR2221246.contigs.RAST.CDS.3317 or ERR2221246.contigs.RAST.CDS.5069 or ERR2221246.contigs.RAST.CDS.5463 or ERR2221246.contigs.RAST.CDS.4526 or ERR2221246.contigs.RAST.CDS.5697 or ERR2221246.contigs.RAST.CDS.4713 or ERR2221246.contigs.RAST.CDS.3323 or ERR2221246.contigs.RAST.CDS.3316 or ERR2221246.contigs.RAST.CDS.2506 or ERR2221246.contigs.RAST.CDS.3335 or ERR2221246.contigs.RAST.CDS.4707 | -
3OAS80: 3-oxoacyl-[acyl-carrier-protein] synthase (n-C8:0) | proton + Hexanoyl-ACP (n-C6:0ACP) + Malonyl-[acyl-carrier protein] → 3-Oxooctanoyl-[acyl-carrier protein] + acyl carrier protein + Carbon dioxide | cytosol | 2.3.1.41 | ERR2221246.contigs.RAST.CDS.4214 and ERR2221246.contigs.RAST.CDS.4210 | -
3OAR80: 3-oxoacyl-[acyl-carrier-protein] reductase (n-C8:0) | 3-Oxooctanoyl-[acyl-carrier protein] + proton + Nicotinamide adenine dinucleotide phosphate - reduced ⇌ (R)-3-Hydroxyoctanoyl-[acyl-carrier protein] + Nicotinamide adenine dinucleotide phosphate | cytosol | 1.1.1.100 | ERR2221246.contigs.RAST.CDS.5697 or ERR2221246.contigs.RAST.CDS.4526 or ERR2221246.contigs.RAST.CDS.5463 or ERR2221246.contigs.RAST.CDS.4713 or ERR2221246.contigs.RAST.CDS.3316 or ERR2221246.contigs.RAST.CDS.3323 or ERR2221246.contigs.RAST.CDS.3335 or ERR2221246.contigs.RAST.CDS.4707 or ERR2221246.contigs.RAST.CDS.2506 or ERR2221246.contigs.RAST.CDS.4212 or ERR2221246.contigs.RAST.CDS.797 or ERR2221246.contigs.RAST.CDS.2547 or ERR2221246.contigs.RAST.CDS.3301 or ERR2221246.contigs.RAST.CDS.1263 or ERR2221246.contigs.RAST.CDS.3361 or ERR2221246.contigs.RAST.CDS.1147 or ERR2221246.contigs.RAST.CDS.6065 or ERR2221246.contigs.RAST.CDS.4084 or ERR2221246.contigs.RAST.CDS.212 or ERR2221246.contigs.RAST.CDS.1761 or ERR2221246.contigs.RAST.CDS.2345 or ERR2221246.contigs.RAST.CDS.6049 or ERR2221246.contigs.RAST.CDS.1137 or ERR2221246.contigs.RAST.CDS.3354 or ERR2221246.contigs.RAST.CDS.3317 or ERR2221246.contigs.RAST.CDS.5069 or ERR2221246.contigs.RAST.CDS.5085 or ERR2221246.contigs.RAST.CDS.3588 | -
3OAS8M9: 8-methyl-nonanoyl-ACPmalonyl-[acyl-carrier-protein] C-acyltransferase (decarboxylating) | 8-methyl-nonanoyl-ACP + proton + Malonyl-[acyl-carrier protein] → 10-methyl-3-oxo-undecanoyl-ACP + acyl carrier protein + Carbon dioxide | cytosol | 2.3.1.41 | ERR2221246.contigs.RAST.CDS.4214 and ERR2221246.contigs.RAST.CDS.4210 | -
3OAR10M11: 10-methyl-3-oxo-undecanoyl-ACPNADP+ oxidoreductase | 10-methyl-3-oxo-undecanoyl-ACP + proton + Nicotinamide adenine dinucleotide phosphate - reduced ⇌ 10-methyl-3-hydroxy-undecanoyl-ACP + Nicotinamide adenine dinucleotide phosphate | cytosol | 1.1.1.100 | ERR2221246.contigs.RAST.CDS.4084 or ERR2221246.contigs.RAST.CDS.212 or ERR2221246.contigs.RAST.CDS.1761 or ERR2221246.contigs.RAST.CDS.6065 or ERR2221246.contigs.RAST.CDS.1147 or ERR2221246.contigs.RAST.CDS.3361 or ERR2221246.contigs.RAST.CDS.1263 or ERR2221246.contigs.RAST.CDS.3301 or ERR2221246.contigs.RAST.CDS.2547 or ERR2221246.contigs.RAST.CDS.797 or ERR2221246.contigs.RAST.CDS.4212 or ERR2221246.contigs.RAST.CDS.5085 or ERR2221246.contigs.RAST.CDS.3588 or ERR2221246.contigs.RAST.CDS.5069 or ERR2221246.contigs.RAST.CDS.3317 or ERR2221246.contigs.RAST.CDS.3354 or ERR2221246.contigs.RAST.CDS.6049 or ERR2221246.contigs.RAST.CDS.2345 or ERR2221246.contigs.RAST.CDS.1137 or ERR2221246.contigs.RAST.CDS.4713 or ERR2221246.contigs.RAST.CDS.5463 or ERR2221246.contigs.RAST.CDS.4526 or ERR2221246.contigs.RAST.CDS.5697 or ERR2221246.contigs.RAST.CDS.2506 or ERR2221246.contigs.RAST.CDS.3335 or ERR2221246.contigs.RAST.CDS.4707 or ERR2221246.contigs.RAST.CDS.3323 or ERR2221246.contigs.RAST.CDS.3316 | -
KAS14: beta-ketoacyl-ACP synthase | Acetyl-ACP + proton + Malonyl-[acyl-carrier protein] → acyl carrier protein + Acetoacetyl-ACP + Carbon dioxide | cytosol | 2.3.1.41 | ERR2221246.contigs.RAST.CDS.4210 and ERR2221246.contigs.RAST.CDS.4214 | -
3OAR40: 3-oxoacyl-[acyl-carrier-protein] reductase (n-C4:0) | Acetoacetyl-ACP + proton + Nicotinamide adenine dinucleotide phosphate - reduced ⇌ (3R)-3-Hydroxyacyl-[acyl-carrier protein] + Nicotinamide adenine dinucleotide phosphate | cytosol | 1.1.1.100 | ERR2221246.contigs.RAST.CDS.4713 or ERR2221246.contigs.RAST.CDS.4526 or ERR2221246.contigs.RAST.CDS.5697 or ERR2221246.contigs.RAST.CDS.5463 or ERR2221246.contigs.RAST.CDS.3335 or ERR2221246.contigs.RAST.CDS.4707 or ERR2221246.contigs.RAST.CDS.2506 or ERR2221246.contigs.RAST.CDS.3316 or ERR2221246.contigs.RAST.CDS.3323 or ERR2221246.contigs.RAST.CDS.6065 or ERR2221246.contigs.RAST.CDS.3361 or ERR2221246.contigs.RAST.CDS.1147 or ERR2221246.contigs.RAST.CDS.4084 or ERR2221246.contigs.RAST.CDS.1761 or ERR2221246.contigs.RAST.CDS.212 or ERR2221246.contigs.RAST.CDS.4212 or ERR2221246.contigs.RAST.CDS.797 or ERR2221246.contigs.RAST.CDS.3301 or ERR2221246.contigs.RAST.CDS.1263 or ERR2221246.contigs.RAST.CDS.2547 or ERR2221246.contigs.RAST.CDS.5069 or ERR2221246.contigs.RAST.CDS.3317 or ERR2221246.contigs.RAST.CDS.3588 or ERR2221246.contigs.RAST.CDS.5085 or ERR2221246.contigs.RAST.CDS.3354 or ERR2221246.contigs.RAST.CDS.6049 or ERR2221246.contigs.RAST.CDS.1137 or ERR2221246.contigs.RAST.CDS.2345 | -
EAR100y: enoyl-[acyl-carrier-protein] reductase (NADPH) (n-C10:0) | proton + Nicotinamide adenine dinucleotide phosphate - reduced + trans-Dec-2-enoyl-[acyl-carrier protein] → Decanoyl-ACP (n-C10:0ACP) + Nicotinamide adenine dinucleotide phosphate | cytosol | 1.3.1.10 | ERR2221246.contigs.RAST.CDS.6256 or ERR2221246.contigs.RAST.CDS.2470 | -
EAR10M11: 10mtundec2eACP[c][e]:nad[c]P+ oxidoreductase (A-specific) | 10-methyl-trans-undec-2-enoyl-ACP + proton + Nicotinamide adenine dinucleotide phosphate - reduced → 10-methyl-undecanoyl-ACP + Nicotinamide adenine dinucleotide phosphate | cytosol | 1.3.1.10 | ERR2221246.contigs.RAST.CDS.2470 or ERR2221246.contigs.RAST.CDS.6256 | -
EAR10M11x: 10-methyl-trans-undec-2-enoyl-ACPNAD+ oxidoreductase (A-specific) | 10-methyl-trans-undec-2-enoyl-ACP + proton + Nicotinamide adenine dinucleotide - reduced → 10-methyl-undecanoyl-ACP + Nicotinamide adenine dinucleotide | cytosol | 1.3.1.9 | ERR2221246.contigs.RAST.CDS.252 or ERR2221246.contigs.RAST.CDS.2036 | -
EAR120x: enoyl-[acyl-carrier-protein] reductase (NADH) (n-C12:0) | proton + Nicotinamide adenine dinucleotide - reduced + trans-Dodec-2-enoyl-[acyl-carrier protein] → Dodecanoyl-ACP (n-C12:0ACP) + Nicotinamide adenine dinucleotide | cytosol | 1.3.1.9 | ERR2221246.contigs.RAST.CDS.252 or ERR2221246.contigs.RAST.CDS.2036 | -
EAR120y: enoyl-[acyl-carrier-protein] reductase (NADPH) (n-C12:0) | proton + Nicotinamide adenine dinucleotide phosphate - reduced + trans-Dodec-2-enoyl-[acyl-carrier protein] → Dodecanoyl-ACP (n-C12:0ACP) + Nicotinamide adenine dinucleotide phosphate | cytosol | 1.3.1.10 | ERR2221246.contigs.RAST.CDS.6256 or ERR2221246.contigs.RAST.CDS.2470 | -
EAR12M13: 12mttritec2eACP[c][e]:nad[c]P+ oxidoreductase (A-specific) | 12-methyl-trans-tridec-2-enoyl-ACP + proton + Nicotinamide adenine dinucleotide phosphate - reduced → 12-methyl-tridecanoyl-ACP + Nicotinamide adenine dinucleotide phosphate | cytosol | 1.3.1.10 | ERR2221246.contigs.RAST.CDS.2470 or ERR2221246.contigs.RAST.CDS.6256 | -
EAR12M13x: 12-methyl-trans-tridec-2-enoyl-ACPNAD+ oxidoreductase (A-specific) | 12-methyl-trans-tridec-2-enoyl-ACP + proton + Nicotinamide adenine dinucleotide - reduced → 12-methyl-tridecanoyl-ACP + Nicotinamide adenine dinucleotide | cytosol | 1.3.1.9 | ERR2221246.contigs.RAST.CDS.252 or ERR2221246.contigs.RAST.CDS.2036 | -
EAR140x: enoyl-[acyl-carrier-protein] reductase (NADH) (n-C14:0) | proton + Nicotinamide adenine dinucleotide - reduced + trans-Tetradec-2-enoyl-[acyl-carrier protein] → Myristoyl-ACP (n-C14:0ACP) + Nicotinamide adenine dinucleotide | cytosol | 1.3.1.9 | ERR2221246.contigs.RAST.CDS.252 or ERR2221246.contigs.RAST.CDS.2036 | -
EAR140y: enoyl-[acyl-carrier-protein] reductase (NADPH) (n-C14:0) | proton + Nicotinamide adenine dinucleotide phosphate - reduced + trans-Tetradec-2-enoyl-[acyl-carrier protein] → Myristoyl-ACP (n-C14:0ACP) + Nicotinamide adenine dinucleotide phosphate | cytosol | 1.3.1.10 | ERR2221246.contigs.RAST.CDS.2470 or ERR2221246.contigs.RAST.CDS.6256 | -
EAR14M15: 14mtpentdec2eACP[c][e]:nad[c]P+ oxidoreductase (A-specific) | 14-methyl-trans-pentadec-2-enoyl-ACP + proton + Nicotinamide adenine dinucleotide phosphate - reduced → 14-methyl-pentadecanoyl-ACP + Nicotinamide adenine dinucleotide phosphate | cytosol | 1.3.1.10 | ERR2221246.contigs.RAST.CDS.6256 or ERR2221246.contigs.RAST.CDS.2470 | -
EAR14M15x: 14-methyl-trans-pentadec-2-enoyl-ACPNAD+ oxidoreductase (A-specific) | 14-methyl-trans-pentadec-2-enoyl-ACP + proton + Nicotinamide adenine dinucleotide - reduced → 14-methyl-pentadecanoyl-ACP + Nicotinamide adenine dinucleotide | cytosol | 1.3.1.9 | ERR2221246.contigs.RAST.CDS.2036 or ERR2221246.contigs.RAST.CDS.252 | -